Organism: Chimaeribacter arupi. Proteins placed by automatic annotation (unreviewed entries).

Sub-pathway: CoA from (R)-pantothenate
Step 1 of 5: pantothenate kinase (EC 2.7.1.33). Genes: coaA (CYR34_21280, A0A2N5EH67)
  (R)-pantothenate + ATP = (R)-4'-phosphopantothenate + ADP + H(+) [RHEA:16373]
Step 3 of 5: phosphopantothenoylcysteine decarboxylase (EC 4.1.1.36); phosphopantothenate--cysteine ligase (CTP) (EC 6.3.2.5). Genes: coaBC (CYR34_14105, A0A2N5EL88)
  N-[(R)-4-phosphopantothenoyl]-L-cysteine + H(+) = (R)-4'-phosphopantetheine + CO2 [RHEA:16793]
  (R)-4'-phosphopantothenate + L-cysteine + CTP = N-[(R)-4-phosphopantothenoyl]-L-cysteine + CMP + diphosphate + H(+) [RHEA:19397]
Step 4 of 5: pantetheine-phosphate adenylyltransferase (EC 2.7.7.3). Genes: coaD (CYR34_14080, A0A2N5EL69)
  (R)-4'-phosphopantetheine + ATP + H(+) = 3'-dephospho-CoA + diphosphate [RHEA:19801]
Step 5 of 5: dephospho-CoA kinase (EC 2.7.1.24). Genes: coaE (CYR34_02845, A0A2N5ESB9)
  3'-dephospho-CoA + ATP = ADP + CoA + H(+) [RHEA:18245]

Pathway: coenzyme A biosynthesis (cofactor biosynthesis) in Chimaeribacter arupi.
